# Protein translocation > chloroplast > inner envelope TIC translocation system > TIC-20 complex

Organism: Brachypodium distachyon
Source: MapMan bin assignment (PLAZA 5.0)

Protein translocation > chloroplast > inner envelope TIC translocation system > TIC-20 complex > component Tic20-I/IV (2):
- LOC100826365 (protein TIC 20-I, chloroplastic)
- LOC104584251 (protein TIC 20-I, chloroplastic)

Identifier: 23.1.3.1
Parent bin: Protein translocation > chloroplast > inner envelope TIC translocation system
Child terms with annotated genes: Protein translocation > chloroplast > inner envelope TIC translocation system > TIC-20 complex > component Tic20-I/IV (2)
